Organism: Trichomalopsis sarcophagae. Proteins placed by automatic annotation (unreviewed entries).

Member: molybdopterin synthase (EC 2.8.1.12). Genes: Mocs2 (TSAR_013458, A0A232F199)
  2 [molybdopterin-synthase sulfur-carrier protein]-C-terminal-Gly-aminoethanethioate + cyclic pyranopterin phosphate + H2O = molybdopterin + 2 [molybdopterin-synthase sulfur-carrier protein]-C-terminal Gly-Gly + 2 H(+) [RHEA:26333]
Member: molybdopterin molybdotransferase (EC 2.10.1.1); molybdopterin adenylyltransferase (EC 2.7.7.75). Genes: TSAR_009774 (A0A232F6C1)
  adenylyl-molybdopterin + molybdate = Mo-molybdopterin + AMP + H(+) [RHEA:35047]
  molybdopterin + ATP + H(+) = adenylyl-molybdopterin + diphosphate [RHEA:31331]
Member: cyclic pyranopterin monophosphate synthase (EC 4.6.1.17); GTP 3',8-cyclase (EC 4.1.99.22). Genes: TSAR_010637 (A0A232F2B3)
  (8S)-3',8-cyclo-7,8-dihydroguanosine 5'-triphosphate = cyclic pyranopterin phosphate + diphosphate [RHEA:49580]
  GTP + AH2 + S-adenosyl-L-methionine = (8S)-3',8-cyclo-7,8-dihydroguanosine 5'-triphosphate + 5'-deoxyadenosine + L-methionine + A + H(+) [RHEA:49576]

Pathway: molybdopterin biosynthesis (cofactor biosynthesis) in Trichomalopsis sarcophagae.
